Fatty acid biosynthesis - Allocoleopsis franciscana
KEGG pathway mic00061
Organism: Allocoleopsis franciscana (Prokaryotes > Bacteria > Cyanobacteriota > Allocoleopsis)
Derived from the reference map by orthology, which does not show that the pathway is active here.
Class: Metabolism > Lipid metabolism

## Fatty acid biosynthesis, elongation (module M00083, complete in this genome)
1. Acetyl-[acyl-carrier protein] + Malonyl-[acyl-carrier protein] => Acetoacetyl-[acp]. Acetyl-[acyl-carrier protein] + Malonyl-[acyl-carrier protein] <=> Acetoacetyl-[acp] + CO2 + Acyl-carrier protein (R04355, EC 2.3.1.179). Catalysed by 3-oxoacyl-[acyl-carrier-protein] synthase II: Mic7113_0361, Mic7113_5710.
2. Acetoacetyl-[acp] <=> (3R)-3-Hydroxybutanoyl-[acyl-carrier protein]. (3R)-3-Hydroxybutanoyl-[acyl-carrier protein] + NADP+ <=> Acetoacetyl-[acp] + NADPH + H+ (R04533, EC 1.1.1.100). Catalysed by 3-oxoacyl-[acyl-carrier protein] reductase: Mic7113_2658, Mic7113_5404.
3. (3R)-3-Hydroxybutanoyl-[acyl-carrier protein] <=> But-2-enoyl-[acyl-carrier protein]. (3R)-3-Hydroxybutanoyl-[acyl-carrier protein] <=> But-2-enoyl-[acyl-carrier protein] + H2O (R04428, EC 4.2.1.59). Catalysed by 3-hydroxyacyl-[acyl-carrier-protein] dehydratase: Mic7113_5088.
4. But-2-enoyl-[acyl-carrier protein] <=> Butyryl-[acp]. Butyryl-[acp] + NAD+ <=> But-2-enoyl-[acyl-carrier protein] + NADH + H+ (R04429, EC 1.3.1.9). Catalysed by enoyl-[acyl-carrier protein] reductase I: Mic7113_2170. Alternatively: Butyryl-[acp] + NADP+ <=> But-2-enoyl-[acyl-carrier protein] + NADPH + H+ (R04430, EC 1.3.1.10). Catalysed by enoyl-[acyl-carrier protein] reductase I: Mic7113_2170.
5. Butyryl-[acp] + Malonyl-[acyl-carrier protein] => 3-Oxohexanoyl-[acp]. Butyryl-[acp] + Malonyl-[acyl-carrier protein] <=> 3-Oxohexanoyl-[acp] + CO2 + Acyl-carrier protein (R04952, EC 2.3.1.179). Catalysed by 3-oxoacyl-[acyl-carrier-protein] synthase II: Mic7113_0361, Mic7113_5710.
6. 3-Oxohexanoyl-[acp] <=> (3R)-3-Hydroxyhexanoyl-[acyl-carrier protein]. (3R)-3-Hydroxyhexanoyl-[acyl-carrier protein] + NADP+ <=> 3-Oxohexanoyl-[acp] + NADPH + H+ (R04953, EC 1.1.1.100). Catalysed by 3-oxoacyl-[acyl-carrier protein] reductase: Mic7113_2658, Mic7113_5404.
7. (3R)-3-Hydroxyhexanoyl-[acyl-carrier protein] <=> trans-Hex-2-enoyl-[acp]. (3R)-3-Hydroxyhexanoyl-[acyl-carrier protein] <=> trans-Hex-2-enoyl-[acp] + H2O (R04954, EC 4.2.1.59). Catalysed by 3-hydroxyacyl-[acyl-carrier-protein] dehydratase: Mic7113_5088.
8. trans-Hex-2-enoyl-[acp] <=> Hexanoyl-[acp]. Hexanoyl-[acp] + NAD+ <=> trans-Hex-2-enoyl-[acp] + NADH + H+ (R04955, EC 1.3.1.9). Catalysed by enoyl-[acyl-carrier protein] reductase I: Mic7113_2170. Alternatively: Hexanoyl-[acp] + NADP+ <=> trans-Hex-2-enoyl-[acp] + NADPH + H+ (R04956, EC 1.3.1.10). Catalysed by enoyl-[acyl-carrier protein] reductase I: Mic7113_2170.
9. Hexanoyl-[acp] + Malonyl-[acyl-carrier protein] => 3-Oxooctanoyl-[acp]. Hexanoyl-[acp] + Malonyl-[acyl-carrier protein] <=> 3-Oxooctanoyl-[acp] + CO2 + Acyl-carrier protein (R04957, EC 2.3.1.179). Catalysed by 3-oxoacyl-[acyl-carrier-protein] synthase II: Mic7113_0361, Mic7113_5710.
10. 3-Oxooctanoyl-[acp] <=> (3R)-3-Hydroxyoctanoyl-[acyl-carrier protein]. (3R)-3-Hydroxyoctanoyl-[acyl-carrier protein] + NADP+ <=> 3-Oxooctanoyl-[acp] + NADPH + H+ (R04536, EC 1.1.1.100). Catalysed by 3-oxoacyl-[acyl-carrier protein] reductase: Mic7113_2658, Mic7113_5404.
11. (3R)-3-Hydroxyoctanoyl-[acyl-carrier protein] <=> trans-Oct-2-enoyl-[acp]. (3R)-3-Hydroxyoctanoyl-[acyl-carrier protein] <=> trans-Oct-2-enoyl-[acp] + H2O (R04537, EC 4.2.1.59). Catalysed by 3-hydroxyacyl-[acyl-carrier-protein] dehydratase: Mic7113_5088.
12. trans-Oct-2-enoyl-[acp] <=> Octanoyl-[acp]. Octanoyl-[acp] + NAD+ <=> trans-Oct-2-enoyl-[acp] + NADH + H+ (R04958, EC 1.3.1.9). Catalysed by enoyl-[acyl-carrier protein] reductase I: Mic7113_2170. Alternatively: Octanoyl-[acp] + NADP+ <=> trans-Oct-2-enoyl-[acp] + NADPH + H+ (R04959, EC 1.3.1.10). Catalysed by enoyl-[acyl-carrier protein] reductase I: Mic7113_2170.
13. Octanoyl-[acp] + Malonyl-[acyl-carrier protein] => 3-Oxodecanoyl-[acp]. Octanoyl-[acp] + Malonyl-[acyl-carrier protein] <=> 3-Oxodecanoyl-[acp] + CO2 + Acyl-carrier protein (R04960, EC 2.3.1.179). Catalysed by 3-oxoacyl-[acyl-carrier-protein] synthase II: Mic7113_0361, Mic7113_5710.
14. 3-Oxodecanoyl-[acp] <=> (3R)-3-Hydroxydecanoyl-[acyl-carrier protein]. (3R)-3-Hydroxydecanoyl-[acyl-carrier protein] + NADP+ <=> 3-Oxodecanoyl-[acp] + NADPH (R04534, EC 1.1.1.100). Catalysed by 3-oxoacyl-[acyl-carrier protein] reductase: Mic7113_2658, Mic7113_5404.
15. (3R)-3-Hydroxydecanoyl-[acyl-carrier protein] <=> trans-Dec-2-enoyl-[acp]. (3R)-3-Hydroxydecanoyl-[acyl-carrier protein] <=> trans-Dec-2-enoyl-[acp] + H2O (R04535, EC 4.2.1.59). Catalysed by 3-hydroxyacyl-[acyl-carrier-protein] dehydratase: Mic7113_5088.
16. trans-Dec-2-enoyl-[acp] <=> Decanoyl-[acp]. Decanoyl-[acp] + NAD+ <=> trans-Dec-2-enoyl-[acp] + NADH + H+ (R04961, EC 1.3.1.9). Catalysed by enoyl-[acyl-carrier protein] reductase I: Mic7113_2170. Alternatively: Decanoyl-[acp] + NADP+ <=> trans-Dec-2-enoyl-[acp] + NADPH + H+ (R04962, EC 1.3.1.10). Catalysed by enoyl-[acyl-carrier protein] reductase I: Mic7113_2170.
17. Decanoyl-[acp] + Malonyl-[acyl-carrier protein] => 3-Oxododecanoyl-[acp]. Decanoyl-[acp] + Malonyl-[acyl-carrier protein] <=> 3-Oxododecanoyl-[acp] + CO2 + Acyl-carrier protein (R04963, EC 2.3.1.179). Catalysed by 3-oxoacyl-[acyl-carrier-protein] synthase II: Mic7113_0361, Mic7113_5710.
18. 3-Oxododecanoyl-[acp] <=> (3R)-3-Hydroxydodecanoyl-[acyl-carrier protein]. (3R)-3-Hydroxydodecanoyl-[acyl-carrier protein] + NADP+ <=> 3-Oxododecanoyl-[acp] + NADPH + H+ (R04964, EC 1.1.1.100). Catalysed by 3-oxoacyl-[acyl-carrier protein] reductase: Mic7113_2658, Mic7113_5404.
19. (3R)-3-Hydroxydodecanoyl-[acyl-carrier protein] <=> trans-Dodec-2-enoyl-[acp]. (3R)-3-Hydroxydodecanoyl-[acyl-carrier protein] <=> trans-Dodec-2-enoyl-[acp] + H2O (R04965, EC 4.2.1.59). Catalysed by 3-hydroxyacyl-[acyl-carrier-protein] dehydratase: Mic7113_5088.
20. trans-Dodec-2-enoyl-[acp] <=> Dodecanoyl-[acyl-carrier protein]. Dodecanoyl-[acyl-carrier protein] + NAD+ <=> trans-Dodec-2-enoyl-[acp] + NADH + H+ (R04724, EC 1.3.1.9). Catalysed by enoyl-[acyl-carrier protein] reductase I: Mic7113_2170. Alternatively: Dodecanoyl-[acyl-carrier protein] + NADP+ <=> trans-Dodec-2-enoyl-[acp] + NADPH + H+ (R04725, EC 1.3.1.10). Catalysed by enoyl-[acyl-carrier protein] reductase I: Mic7113_2170.
21. Dodecanoyl-[acyl-carrier protein] + Malonyl-[acyl-carrier protein] => 3-Oxotetradecanoyl-[acp]. Dodecanoyl-[acyl-carrier protein] + Malonyl-[acyl-carrier protein] <=> 3-Oxotetradecanoyl-[acp] + CO2 + Acyl-carrier protein (R04726, EC 2.3.1.179). Catalysed by 3-oxoacyl-[acyl-carrier-protein] synthase II: Mic7113_0361, Mic7113_5710.
22. 3-Oxotetradecanoyl-[acp] <=> (3R)-3-Hydroxytetradecanoyl-[acyl-carrier protein]. (3R)-3-Hydroxytetradecanoyl-[acyl-carrier protein] + NADP+ <=> 3-Oxotetradecanoyl-[acp] + NADPH + H+ (R04566, EC 1.1.1.100). Catalysed by 3-oxoacyl-[acyl-carrier protein] reductase: Mic7113_2658, Mic7113_5404.
23. (3R)-3-Hydroxytetradecanoyl-[acyl-carrier protein] <=> trans-Tetradec-2-enoyl-[acp]. (3R)-3-Hydroxytetradecanoyl-[acyl-carrier protein] <=> trans-Tetradec-2-enoyl-[acp] + H2O (R04568, EC 4.2.1.59). Catalysed by 3-hydroxyacyl-[acyl-carrier-protein] dehydratase: Mic7113_5088.
24. trans-Tetradec-2-enoyl-[acp] <=> Tetradecanoyl-[acp]. Tetradecanoyl-[acp] + NAD+ <=> trans-Tetradec-2-enoyl-[acp] + NADH + H+ (R04966, EC 1.3.1.9). Catalysed by enoyl-[acyl-carrier protein] reductase I: Mic7113_2170. Alternatively: Tetradecanoyl-[acp] + NADP+ <=> trans-Tetradec-2-enoyl-[acp] + NADPH + H+ (R04967, EC 1.3.1.10). Catalysed by enoyl-[acyl-carrier protein] reductase I: Mic7113_2170.
25. Tetradecanoyl-[acp] + Malonyl-[acyl-carrier protein] => 3-Oxohexadecanoyl-[acp]. Tetradecanoyl-[acp] + Malonyl-[acyl-carrier protein] <=> 3-Oxohexadecanoyl-[acp] + CO2 + Acyl-carrier protein (R04968, EC 2.3.1.179). Catalysed by 3-oxoacyl-[acyl-carrier-protein] synthase II: Mic7113_0361, Mic7113_5710.
26. 3-Oxohexadecanoyl-[acp] <=> (3R)-3-Hydroxypalmitoyl-[acyl-carrier protein]. (3R)-3-Hydroxypalmitoyl-[acyl-carrier protein] + NADP+ <=> 3-Oxohexadecanoyl-[acp] + NADPH + H+ (R04543, EC 1.1.1.100). Catalysed by 3-oxoacyl-[acyl-carrier protein] reductase: Mic7113_2658, Mic7113_5404.
27. (3R)-3-Hydroxypalmitoyl-[acyl-carrier protein] <=> trans-Hexadec-2-enoyl-[acp]. (3R)-3-Hydroxypalmitoyl-[acyl-carrier protein] <=> trans-Hexadec-2-enoyl-[acp] + H2O (R04544, EC 4.2.1.59). Catalysed by 3-hydroxyacyl-[acyl-carrier-protein] dehydratase: Mic7113_5088.
28. trans-Hexadec-2-enoyl-[acp] <=> Hexadecanoyl-[acp]. Hexadecanoyl-[acp] + NAD+ <=> trans-Hexadec-2-enoyl-[acp] + NADH + H+ (R04969, EC 1.3.1.9). Catalysed by enoyl-[acyl-carrier protein] reductase I: Mic7113_2170. Alternatively: Hexadecanoyl-[acp] + NADP+ <=> trans-Hexadec-2-enoyl-[acp] + NADPH + H+ (R04970, EC 1.3.1.10). Catalysed by enoyl-[acyl-carrier protein] reductase I: Mic7113_2170.

## Fatty acid biosynthesis, initiation (module M00082, complete in this genome)
1. Acetyl-CoA <=> Malonyl-CoA. ATP + Acetyl-CoA + HCO3- <=> ADP + Orthophosphate + Malonyl-CoA (R00742, EC 6.4.1.2). Catalysed by acetyl-CoA carboxylase, biotin carboxylase subunit: Mic7113_1917; acetyl-CoA carboxylase carboxyl transferase subunit alpha: Mic7113_4538; acetyl-CoA carboxylase carboxyl transferase subunit beta: Mic7113_3724; acetyl-CoA carboxylase biotin carboxyl carrier protein: Mic7113_2097.
2. Malonyl-CoA => Malonyl-[acyl-carrier protein]. Malonyl-CoA + Acyl-carrier protein <=> CoA + Malonyl-[acyl-carrier protein] (R01626, EC 2.3.1.39). Catalysed by [acyl-carrier-protein] S-malonyltransferase: Mic7113_1876.
3. From the substrate of step 1: Acetyl-CoA => Acetyl-[acyl-carrier protein]. Reaction R01624. No gene is listed for this step.
4. Acetyl-[acyl-carrier protein] + Malonyl-[acyl-carrier protein] => Acetoacetyl-[acp]. Reaction R04355 (Mic7113_0361, Mic7113_5710), as in step 1 of module M00083.
Alternative to steps 3-4: Acetyl-CoA + Malonyl-[acyl-carrier protein] => Acetoacetyl-[acp]. Acetyl-CoA + Malonyl-[acyl-carrier protein] <=> Acetoacetyl-[acp] + CoA + CO2 (R10707, EC 2.3.1.180). Catalysed by 3-oxoacyl-[acyl-carrier-protein] synthase III: Mic7113_3695, Mic7113_1755.

## Further reactions
Hexadecanoic acid => Palmitoyl-CoA. ATP + Hexadecanoic acid + CoA <=> AMP + Palmitoyl-CoA + Diphosphate (R01280, EC 6.2.1.3). Catalysed by long-chain-fatty-acid---CoA ligase: Mic7113_2370, Mic7113_3193.
Acyl-[acyl-carrier protein] + Malonyl-[acyl-carrier protein] => 3-Oxoacyl-[acyl-carrier protein]. Acyl-[acyl-carrier protein] + Malonyl-[acyl-carrier protein] <=> 3-Oxoacyl-[acyl-carrier protein] + CO2 + Acyl-carrier protein (R02768, EC 2.3.1.179). Catalysed by 3-oxoacyl-[acyl-carrier-protein] synthase II: Mic7113_0361, Mic7113_5710.
3-Oxoacyl-[acyl-carrier protein] <=> (3R)-3-Hydroxyacyl-[acyl-carrier protein]. (3R)-3-Hydroxyacyl-[acyl-carrier protein] + NADP+ <=> 3-Oxoacyl-[acyl-carrier protein] + NADPH + H+ (R02767, EC 1.1.1.100). Catalysed by 3-oxoacyl-[acyl-carrier protein] reductase: Mic7113_2658, Mic7113_5404.
(3R)-3-Hydroxyacyl-[acyl-carrier protein] <=> trans-2,3-Dehydroacyl-[acyl-carrier protein]. (3R)-3-Hydroxyacyl-[acyl-carrier protein] <=> trans-2,3-Dehydroacyl-[acyl-carrier protein] + H2O (R10208, EC 4.2.1.59). Catalysed by 3-hydroxyacyl-[acyl-carrier-protein] dehydratase: Mic7113_5088.
trans-2,3-Dehydroacyl-[acyl-carrier protein] <=> Acyl-[acyl-carrier protein]. Acyl-[acyl-carrier protein] + NAD+ <=> trans-2,3-Dehydroacyl-[acyl-carrier protein] + NADH + H+ (R01403, EC 1.3.1.9). Catalysed by enoyl-[acyl-carrier protein] reductase I: Mic7113_2170.
trans-2,3-Dehydroacyl-[acyl-carrier protein] <=> Acyl-[acyl-carrier protein]. Acyl-[acyl-carrier protein] + NADP+ <=> trans-2,3-Dehydroacyl-[acyl-carrier protein] + NADPH + H+ (R01404, EC 1.3.1.10). Catalysed by enoyl-[acyl-carrier protein] reductase I: Mic7113_2170.
Hexadecanoyl-[acp] + Malonyl-[acyl-carrier protein] => 3-Oxostearoyl-[acp]. Hexadecanoyl-[acp] + Malonyl-[acyl-carrier protein] <=> 3-Oxostearoyl-[acp] + Acyl-carrier protein + CO2 (R07762, EC 2.3.1.179). Catalysed by 3-oxoacyl-[acyl-carrier-protein] synthase II: Mic7113_0361, Mic7113_5710.
3-Oxostearoyl-[acp] <=> (3R)-3-Hydroxyoctadecanoyl-[acyl-carrier protein]. 3-Oxostearoyl-[acp] + NADPH + H+ <=> (3R)-3-Hydroxyoctadecanoyl-[acyl-carrier protein] + NADP+ (R07763, EC 1.1.1.100). Catalysed by 3-oxoacyl-[acyl-carrier protein] reductase: Mic7113_2658, Mic7113_5404.
(3R)-3-Hydroxyoctadecanoyl-[acyl-carrier protein] <=> (2E)-Octadecenoyl-[acp]. (3R)-3-Hydroxyoctadecanoyl-[acyl-carrier protein] <=> (2E)-Octadecenoyl-[acp] + H2O (R07764, EC 2.3.1.-, 4.2.1.-). Catalysed by 3-hydroxyacyl-[acyl-carrier-protein] dehydratase: Mic7113_5088.
(2E)-Octadecenoyl-[acp] <=> Octadecanoyl-[acyl-carrier protein]. (2E)-Octadecenoyl-[acp] + NADH + H+ <=> Octadecanoyl-[acyl-carrier protein] + NAD+ (R07765, EC 1.3.1.9). Catalysed by enoyl-[acyl-carrier protein] reductase I: Mic7113_2170.
Long-chain fatty acid => Long-chain acyl-CoA. ATP + Long-chain fatty acid + CoA <=> AMP + Diphosphate + Long-chain acyl-CoA (R00390, EC 6.2.1.3). Catalysed by long-chain-fatty-acid---CoA ligase: Mic7113_2370, Mic7113_3193.

## Other genes on the map
Mic7113_1756: acyl carrier protein [K02078]
Mic7113_0362: acyl carrier protein [K02078]

## Modules complete in this genome
beta-Oxidation, acyl-CoA synthesis (M00086)
Fatty acid biosynthesis, initiation (M00082)
Fatty acid biosynthesis, elongation (M00083)
